MapMan bin: DNA damage response > homologous recombination repair (HR) > exonuclease (EXO1)
Species: Brachypodium distachyon
Database: MapMan bin assignment (PLAZA 5.0)
Identifier: 14.3.4
Parent bin: DNA damage response > homologous recombination repair (HR)

Genes assigned to this bin (2):
- LOC100822831 (exonuclease 1)
- LOC100842034 (exonuclease 1)
